Nucleotide Metabolism in Verrucomicrobium spinosum DSM 4136 JCM 18804
Subsystem of EMBL GEMs Verrucomicrobium spinosum DSM 4136 JCM 18804, a genome-scale metabolic model of Verrucomicrobium spinosum DSM 4136 JCM 18804. It holds 4 reactions and 4 genes.
The model file names no subsystems; reactions are grouped by the subsystem or pathway that their identifiers have in BiGG, VMH, KEGG or MetaCyc, so a group may be only a fragment of its pathway.

1. Adenylate kinase (Inorganic triphosphate) (ADK2), EC 2.7.4.3
   AMP + Inorganic triphosphate <-> ADP + Diphosphate  (cytosol)
   Genes: WP_009958236.1

2. CMP deaminase (CMPDAi), EC 3.5.4.12
   CMP + H+ + H2O -> Ammonium + UMP  (cytosol)
   Genes: WP_009963883.1

3. CTP synthase  NH3 (CTPS1), EC 6.3.4.2
   ATP + Ammonium + UTP -> ADP + CTP + 2 H+ + Phosphate  (cytosol)
   Genes: WP_009961477.1

4. 5-Methylcytosine aminohydrolase (MCSNAH), EC 3.5.4.1
   H+ + H2O + 5-Methylcytosine <-> Ammonium + Thymine  (cytosol)
   Genes: WP_009959981.1

Genes: WP_009958236.1, WP_009963883.1, WP_009961477.1, WP_009959981.1